Organism: Cupriavidus lacunae. Proteins placed by automatic annotation (unreviewed entries).

Member: phosphoenolpyruvate carboxykinase (GTP) (EC 4.1.1.32). Genes: pckG (DN412_22615, A0A370NQZ2)
  oxaloacetate + GTP = phosphoenolpyruvate + GDP + CO2 [RHEA:10388]
Member: pyruvate, water dikinase (EC 2.7.9.2). Genes: DN412_18515 (A0A370NT58)
  pyruvate + ATP + H2O = phosphoenolpyruvate + AMP + phosphate + 2 H(+) [RHEA:11364]
Member: glucose-6-phosphate isomerase (EC 5.3.1.9). Genes: pgi (DN412_10170, A0A370NXF5), pgi (DN412_06365, A0A370NZF4), pgi (DN412_04765, A0A370P1L6)
  alpha-D-glucose 6-phosphate = beta-D-fructose 6-phosphate [RHEA:11816]
Member: triose-phosphate isomerase (EC 5.3.1.1). Genes: tpiA (DN412_14575, A0A370NVE0)
  D-glyceraldehyde 3-phosphate = dihydroxyacetone phosphate [RHEA:18585]
Member: pyruvate carboxylase (EC 6.4.1.1). Genes: DN412_11015 (A0A370NX42)
  hydrogencarbonate + pyruvate + ATP = oxaloacetate + ADP + phosphate + H(+) [RHEA:20844]

Pathway: gluconeogenesis (carbohydrate biosynthesis) in Cupriavidus lacunae.
